Acetyl-CoA biosynthesis in Algoriphagus alkaliphilus

Class: Metabolic intermediate biosynthesis. Proteins placed by automatic annotation (unreviewed entries).

Sub-pathway: acetyl-CoA from acetate
Step 1 of 2: acetate kinase (EC 2.7.2.1). Genes: ackA (SAMN03080617_03927, A0A1G5ZJ21)
  acetate + ATP = acetyl phosphate + ADP [RHEA:11352]
Step 2 of 2: phosphate acetyltransferase (EC 2.3.1.8). Genes: SAMN03080617_03926 (A0A1G5ZI86)
  acetyl-CoA + phosphate = acetyl phosphate + CoA [RHEA:19521]
